# RNA biosynthesis > transcriptional regulation > transcription factor (BSD)

Organism: Beta vulgaris
Source: MapMan bin assignment (PLAZA 5.0)

Genes assigned to this bin (5):
EL10Ac1g02356, EL10Ac4g09103, EL10Ac5g11193, EL10Ac6g15603, EL10Ac8g18731

Identifier: 15.5.33
Parent bin: RNA biosynthesis > transcriptional regulation
